Organism: Marchantia polymorpha
Source: MapMan bin assignment (MapMan store resource 538)

Genes assigned to this bin (1):
- mapoly0058s0103

MapMan bin: Lipid metabolism > fatty acid metabolism > citrate shuttle > ATP-dependent citrate lyase heterodimer > alpha chain
Identifier: 5.1.1.2.1
Parent bin: Lipid metabolism > fatty acid metabolism > citrate shuttle > ATP-dependent citrate lyase heterodimer
